Organism: Anopheles dirus. Proteins placed by automatic annotation (unreviewed entries).

Sub-pathway: L-asparagine from L-aspartate (L-Gln route)
Step 1 of 1: asparagine synthase (glutamine-hydrolyzing) (EC 6.3.5.4). Genes: ADIR010696 (A0A182NSQ6)
  L-aspartate + L-glutamine + ATP + H2O = L-asparagine + L-glutamate + AMP + diphosphate + H(+) [RHEA:12228]

Pathway: L-asparagine biosynthesis (amino-acid biosynthesis) in Anopheles dirus.
